Organism: Aerolutibacter ruishenii. Proteins placed by automatic annotation (unreviewed entries).

Member: enoyl-[acyl-carrier-protein] reductase (NADH) (EC 1.3.1.9). Genes: IP93_02869 (A0A562LGJ1)
  a 2,3-saturated acyl-[ACP] + NAD(+) = a (2E)-enoyl-[ACP] + NADH + H(+) [RHEA:10240]
Member: beta-ketoacyl-[acyl-carrier-protein] synthase III (EC 2.3.1.180). Genes: fabH (IP93_02896, A0A562LGN7)
  malonyl-[ACP] + acetyl-CoA + H(+) = 3-oxobutanoyl-[ACP] + CO2 + CoA [RHEA:12080]
Member: 3-hydroxyacyl-[acyl-carrier-protein] dehydratase (EC 4.2.1.59); trans-2-decenoyl-[acyl-carrier-protein] isomerase (EC 5.3.3.14). Genes: fabA (IP93_00842, A0A562LXY0)
  a (3R)-hydroxyacyl-[ACP] = a (2E)-enoyl-[ACP] + H2O [RHEA:13097]
  (3R)-hydroxydecanoyl-[ACP] = (2E)-decenoyl-[ACP] + H2O [RHEA:41860]
  (2E)-decenoyl-[ACP] = (3Z)-decenoyl-[ACP] [RHEA:23568]
Member: 3-oxoacyl-[acyl-carrier-protein] reductase (EC 1.1.1.100). Genes: IP93_02898 (A0A562LGM9)
  a (3R)-hydroxyacyl-[ACP] + NADP(+) = a 3-oxoacyl-[ACP] + NADPH + H(+) [RHEA:17397]
Member: beta-ketoacyl-[acyl-carrier-protein] synthase I (EC 2.3.1.41). Genes: IP93_00843 (A0A562LY54)
  a fatty acyl-[ACP] + malonyl-[ACP] + H(+) = a 3-oxoacyl-[ACP] + holo-[ACP] + CO2 [RHEA:22836]
  (3Z)-decenoyl-[ACP] + malonyl-[ACP] + H(+) = 3-oxo-(5Z)-dodecenoyl-[ACP] + holo-[ACP] + CO2 [RHEA:54940]
Member: beta-ketoacyl-[acyl-carrier-protein] synthase I (EC 2.3.1.41); beta-ketoacyl-[acyl-carrier-protein] synthase II (EC 2.3.1.179). Genes: IP93_02900 (A0A562LGQ3)
  a fatty acyl-[ACP] + malonyl-[ACP] + H(+) = a 3-oxoacyl-[ACP] + holo-[ACP] + CO2 [RHEA:22836]
  (9Z)-hexadecenoyl-[ACP] + malonyl-[ACP] + H(+) = 3-oxo-(11Z)-octadecenoyl-[ACP] + holo-[ACP] + CO2 [RHEA:55040]
Other members. Genes: acpP (IP93_02899, A0A562LGP9), IP93_01913 (A0A562LRR1), IP93_01096 (A0A562LYR3), IP93_00467 (A0A562M036), acpP (IP93_00479, A0A562M044), IP93_00464 (A0A562M0E4)

Pathway: fatty acid biosynthesis (lipid metabolism) in Aerolutibacter ruishenii.
